Organism: Durio zibethinus
Source: MapMan bin assignment (PLAZA 5.0)

Genes assigned to this bin (1):
- Duzib068G1233

MapMan bin: Protein biosynthesis > organelle machinery > plastidial ribosome > large ribosomal subunit proteome > component psRPL11
Identifier: 17.7.2.1.9
Parent bin: Protein biosynthesis > organelle machinery > plastidial ribosome > large ribosomal subunit proteome
